# Valine, leucine and isoleucine degradation - Eshraghiella crossota
KEGG pathway bcro00280
Organism: Eshraghiella crossota (Prokaryotes > Bacteria > Clostridia > Eshraghiella)
The steps and any description are KEGG's general ones. This genome's genes are matched to them by orthology.
Class: Metabolism > Amino acid metabolism

Reactions
  L-Leucine <=> 4-Methyl-2-oxopentanoate. L-Leucine + 2-Oxoglutarate <=> 4-Methyl-2-oxopentanoate + L-Glutamate (R01090, EC 2.6.1.42). Catalysed by branched-chain amino acid aminotransferase: NQ527_04115, NQ527_08695.
  (S)-2-Methylbutanoyl-CoA => 2-Methylbut-2-enoyl-CoA. (S)-2-Methylbutanoyl-CoA + Acceptor <=> 2-Methylbut-2-enoyl-CoA + Reduced acceptor (R03172, EC 1.3.8.1). Catalysed by butyryl-CoA dehydrogenase: NQ527_07710.
  Acetyl-CoA <=> Acetoacetyl-CoA. 2 Acetyl-CoA <=> CoA + Acetoacetyl-CoA (R00238, EC 2.3.1.9). Catalysed by acetyl-CoA C-acetyltransferase: NQ527_07725.
  2-Methylpropanoyl-CoA => 2-Methylprop-2-enoyl-CoA. 2-Methylpropanoyl-CoA + Acceptor <=> 2-Methylprop-2-enoyl-CoA + Reduced acceptor (R02661, EC 1.3.8.1). Catalysed by butyryl-CoA dehydrogenase: NQ527_07710.
  L-Valine <=> 3-Methyl-2-oxobutanoic acid. L-Valine + 2-Oxoglutarate <=> 3-Methyl-2-oxobutanoic acid + L-Glutamate (R01214, EC 2.6.1.42). Catalysed by branched-chain amino acid aminotransferase: NQ527_04115, NQ527_08695.
  L-Isoleucine <=> (S)-3-Methyl-2-oxopentanoic acid. L-Isoleucine + 2-Oxoglutarate <=> (S)-3-Methyl-2-oxopentanoic acid + L-Glutamate (R02199, EC 2.6.1.42). Catalysed by branched-chain amino acid aminotransferase: NQ527_04115, NQ527_08695.
